XMP biosynthesis via de novo pathway in Fregetta grallaria

Class: Purine metabolism. Proteins placed by automatic annotation (unreviewed entries).

Sub-pathway: XMP from IMP
Step 1 of 1: IMP dehydrogenase (EC 1.1.1.205). Genes: Impdh2 (FREGRA_R13226, A0A7L3YY21)
  IMP + NAD(+) + H2O = XMP + NADH + H(+) [RHEA:11708]
